# Cytoskeleton organisation > microtubular network > Kinesin microtubule-based motor protein activities > motor protein (Kinesin-1)

Organism: Aegilops tauschii
Source: MapMan bin assignment (PLAZA 5.0)

Genes assigned to this bin (1):
- AET7Gv20786500

Identifier: 20.1.3.1
Parent bin: Cytoskeleton organisation > microtubular network > Kinesin microtubule-based motor protein activities
